Virion - Flavivirus and Alphavirus - Callorhinchus milii (elephant shark)
KEGG pathway cmk03264
Organism: Callorhinchus milii (elephant shark) (Eukaryotes > Animals > other Vertebrates > Cartilaginous fishes)
Genes are placed on KEGG's reference pathway by orthology. The organism may not use every step.
Class: Genetic Information Processing > Information processing in viruses

[Genes]
  tyro3 (103187526): tyrosine-protein kinase receptor TYRO3 [K05116; EC 2.7.10.1]
  103189102: C-type lectin domain family 4 member L/M [K06563]
  phb1 (103183820): prohibitin [K17080]
  103181404: matrix remodeling-associated protein 8 [K24402]
